Organism: Methylocucumis oryzae. Proteins placed by automatic annotation (unreviewed entries).

Member: UDP-N-acetylmuramate dehydrogenase (EC 1.3.1.98). Genes: murB (VZ94_16425, A0A0F3IFY6)
  UDP-N-acetyl-alpha-D-muramate + NADP(+) = UDP-N-acetyl-3-O-(1-carboxyvinyl)-alpha-D-glucosamine + NADPH + H(+) [RHEA:12248]
Member: glutamate racemase (EC 5.1.1.3). Genes: murI (VZ94_09285, A0A0F3IJ01)
  L-glutamate = D-glutamate [RHEA:12813]
Member: UDP-N-acetylmuramoyl-L-alanine--D-glutamate ligase (EC 6.3.2.9). Genes: murD (VZ94_16445, A0A0F3IFT6)
  UDP-N-acetyl-alpha-D-muramoyl-L-alanine + D-glutamate + ATP = UDP-N-acetyl-alpha-D-muramoyl-L-alanyl-D-glutamate + ADP + phosphate + H(+) [RHEA:16429]
Member: UDP-N-acetylglucosamine 1-carboxyvinyltransferase (EC 2.5.1.7). Genes: murA (VZ94_07470, A0A0F3IK20)
  phosphoenolpyruvate + UDP-N-acetyl-alpha-D-glucosamine = UDP-N-acetyl-3-O-(1-carboxyvinyl)-alpha-D-glucosamine + phosphate [RHEA:18681]
Member: UDP-N-acetylmuramate--L-alanine ligase (EC 6.3.2.8). Genes: murC (VZ94_16430, A0A0F3IG49)
  UDP-N-acetyl-alpha-D-muramate + L-alanine + ATP = UDP-N-acetyl-alpha-D-muramoyl-L-alanine + ADP + phosphate + H(+) [RHEA:23372]
Member: peptidoglycan glycosyltransferase (EC 2.4.99.28). Genes: ftsW (VZ94_16440, A0A0F3IJD6), mrdB (VZ94_05565, A0A0F3INZ6)
  [GlcNAc-(1->4)-Mur2Ac(oyl-L-Ala-gamma-D-Glu-L-Lys-D-Ala-D-Ala)](n)-di-trans,octa-cis-undecaprenyl diphosphate + beta-D-GlcNAc-(1->4)-Mur2Ac(oyl-L-Ala-gamma-D-Glu-L-Lys-D-Ala-D-Ala)-di-trans,octa-cis-undecaprenyl diphosphate = [GlcNAc-(1->4)-Mur2Ac(oyl-L-Ala-gamma-D-Glu-L-Lys-D-Ala-D-Ala)](n+1)-di-trans,octa-cis-undecaprenyl diphosphate + di-trans,octa-cis-undecaprenyl diphosphate + H(+) [RHEA:23708]
Member: UDP-N-acetylmuramoyl-tripeptide--D-alanyl-D-alanine ligase (EC 6.3.2.10). Genes: murF (VZ94_16455, A0A0F3IG55)
  D-alanyl-D-alanine + UDP-N-acetyl-alpha-D-muramoyl-L-alanyl-gamma-D-glutamyl-meso-2,6-diaminopimelate + ATP = UDP-N-acetyl-alpha-D-muramoyl-L-alanyl-gamma-D-glutamyl-meso-2,6-diaminopimeloyl-D-alanyl-D-alanine + ADP + phosphate + H(+) [RHEA:28374]
Member: phospho-N-acetylmuramoyl-pentapeptide-transferase (EC 2.7.8.13). Genes: mraY (VZ94_16450, A0A0F3IFZ0)
  UDP-N-acetyl-alpha-D-muramoyl-L-alanyl-gamma-D-glutamyl-meso-2,6-diaminopimeloyl-D-alanyl-D-alanine + di-trans,octa-cis-undecaprenyl phosphate = di-trans,octa-cis-undecaprenyl diphospho-N-acetyl-alpha-D-muramoyl-L-alanyl-D-glutamyl-meso-2,6-diaminopimeloyl-D-alanyl-D-alanine + UMP [RHEA:28386]
Member: undecaprenyldiphospho-muramoylpentapeptide beta-N-acetylglucosaminyltransferase (EC 2.4.1.227). Genes: murG (VZ94_16435, A0A0F3IGK1)
  di-trans,octa-cis-undecaprenyl diphospho-N-acetyl-alpha-D-muramoyl-L-alanyl-D-glutamyl-meso-2,6-diaminopimeloyl-D-alanyl-D-alanine + UDP-N-acetyl-alpha-D-glucosamine = di-trans,octa-cis-undecaprenyl diphospho-[N-acetyl-alpha-D-glucosaminyl-(1->4)]-N-acetyl-alpha-D-muramoyl-L-alanyl-D-glutamyl-meso-2,6-diaminopimeloyl-D-alanyl-D-alanine + UDP + H(+) [RHEA:31227]
Other members. Genes: VZ94_18210 (A0A0F3IFG6), VZ94_18290 (A0A0F3IFT7), VZ94_15940 (A0A0F3IGS2), VZ94_09710 (A0A0F3IIW2)

Pathway: peptidoglycan biosynthesis (cell wall biogenesis) in Methylocucumis oryzae.
